Tetrahydrofolate biosynthesis in Oceanobacillus arenosus

Class: Cofactor biosynthesis. Proteins placed by automatic annotation (unreviewed entries).

Sub-pathway: 2-amino-4-hydroxy-6-hydroxymethyl-7,8-dihydropteridine diphosphate from 7,8-dihydroneopterin triphosphate
Step 3 of 4: dihydroneopterin aldolase (EC 4.1.2.25). Genes: folB (CWR48_20105, A0A3D8PJF4)
  7,8-dihydroneopterin = 6-hydroxymethyl-7,8-dihydropterin + glycolaldehyde [RHEA:10540]
Step 4 of 4: 2-amino-4-hydroxy-6-hydroxymethyldihydropteridine diphosphokinase (EC 2.7.6.3). Genes: folK (CWR48_20110, A0A3D8PGW7)
  6-hydroxymethyl-7,8-dihydropterin + ATP = (7,8-dihydropterin-6-yl)methyl diphosphate + AMP + H(+) [RHEA:11412]

Sub-pathway: 7,8-dihydrofolate from 2-amino-4-hydroxy-6-hydroxymethyl-7,8-dihydropteridine diphosphate and 4-aminobenzoate
Step 1 of 2: dihydropteroate synthase (EC 2.5.1.15). Genes: folP (CWR48_20100, A0A3D8PGX8)
  (7,8-dihydropterin-6-yl)methyl diphosphate + 4-aminobenzoate = 7,8-dihydropteroate + diphosphate [RHEA:19949]

Sub-pathway: 5,6,7,8-tetrahydrofolate from 7,8-dihydrofolate
Step 1 of 1: dihydrofolate reductase (EC 1.5.1.3). Genes: CWR48_07775 (A0A3D8PWT8)
  (6S)-5,6,7,8-tetrahydrofolate + NADP(+) = 7,8-dihydrofolate + NADPH + H(+) [RHEA:15009]
